# Nuak2
Organism: Rattus norvegicus (translated from human by orthology)
Evidence: text mining, prediction, high-throughput screens or automatic expansion of pathway diagrams; not curated as such by hand
Identifier: A0A8I6AQK6

Text-mined or predicted regulation:
- Yrdc (Threonylcarbamoyl-AMP synthase) acts on Nuak2 [Sparser; PMID 30256437]
- Transcription factors without a cited paper, each regulates transcription of Nuak2: A0A0A0MY02, A6IXY6, Smad3, Snai2, Sp1, Tcf7l2, Tp53, Usf2 [ReMap, DoRothEA confidence D]; A0A8I5ZMQ8, Egr1, Esr1, Ets1, Fos, Foxa1, Foxp1, Gata2, Hnf4a, Prdm14, Tfap2c [PAZAR, DoRothEA confidence D]